# Benzoate degradation - Mergibacter septicus
KEGG pathway msep00362
Organism: Mergibacter septicus (Prokaryotes > Bacteria > other Gammaproteobacteria > Mergibacter)
Derived from the reference map by orthology, which does not show that the pathway is active here.
Only part of this genome's gene assignments is listed here.
Class: Metabolism > Xenobiotics biodegradation and metabolism

[Reactions]
  Cyclohexane-1-carboxylate => trans-4-Hydroxycyclohexanecarboxylate. Cyclohexane-1-carboxylate + 2 Reduced ferredoxin + Oxygen + 2 H+ <=> trans-4-Hydroxycyclohexanecarboxylate + 2 Oxidized ferredoxin + H2O (R13327, EC 1.14.15.40). Catalysed by ferredoxin, 2Fe-2S: fdx (CEP49_06235).
  3-Oxoadipyl-CoA => Succinyl-CoA + Acetyl-CoA. Succinyl-CoA + Acetyl-CoA <=> CoA + 3-Oxoadipyl-CoA (R00829, EC 2.3.1.16). Catalysed by acetyl-CoA acyltransferase: CEP49_00185.
  3-Hydroxypimeloyl-CoA => 3-Oxopimeloyl-CoA. 3-Hydroxypimeloyl-CoA + NAD+ <=> 3-Oxopimeloyl-CoA + NADH + H+ (R05305, EC 1.1.1.35). Catalysed by 3-hydroxyacyl-CoA dehydrogenase / enoyl-CoA hydratase / 3-hydroxybutyryl-CoA epimerase: CEP49_00190.
  3-Oxopimeloyl-CoA => Glutaryl-CoA. 3-Oxopimeloyl-CoA + CoA <=> Glutaryl-CoA + Acetyl-CoA (R05586, EC 2.3.1.16). Catalysed by acetyl-CoA acyltransferase: CEP49_00185.
  Crotonoyl-CoA => (S)-3-Hydroxybutanoyl-CoA. (S)-3-Hydroxybutanoyl-CoA <=> Crotonoyl-CoA + H2O (R03026, EC 4.2.1.17). Catalysed by 3-hydroxyacyl-CoA dehydrogenase / enoyl-CoA hydratase / 3-hydroxybutyryl-CoA epimerase: CEP49_00190.
  Acetoacetyl-CoA => Acetyl-CoA. 2 Acetyl-CoA <=> CoA + Acetoacetyl-CoA (R00238, EC 2.3.1.16). Catalysed by acetyl-CoA acyltransferase: CEP49_00185.
